Organism: Phyllostachys edulis
Source: MapMan bin assignment (PLAZA 5.0)

Genes assigned to this bin (1):
- PH02Gene43743

MapMan bin: RNA processing > pre-mRNA splicing > spliceosome assembly and disassembly > assembly factor (GEMIN2)
Identifier: 16.2.7.2
Parent bin: RNA processing > pre-mRNA splicing > spliceosome assembly and disassembly
